One subsystem of AGORA2 Neisseria bacilliformis ATCC BAA 1200, a genome-scale metabolic model of Neisseria bacilliformis ATCC BAA 1200, version 2.01: 5 reactions and 3 genes.
Reactions are grouped by the subsystem they have in other AGORA2 strains.

1. acyl-CoA dehydrogenase (butanoyl-CoA), EC 1.3.8.1
   crotonoyl-CoA(4-) + H+ + NADH <-> Butanoyl-CoA + NAD+  (cytoplasm)
   Genes: HMPREF9123_RS03605
   MetaNetX MNXR410

2. R R butanediol dehydrogenase, EC 1.1.1.4
   R R 2 3 Butanediol + NAD+ <-> (R)-Acetoin + H+ + NADH  (cytoplasm)
   Genes: HMPREF9123_RS10410
   MetaNetX MNXR79587

3. (S,S)-Butane-2,3-diol:NAD+ oxidoreductase, EC 1.1.1.76
   (S,S)-2,3-Butanediol + NAD+ <-> (S)-Acetoin + H+ + NADH  (cytoplasm)
   Genes: HMPREF9123_RS10410
   MetaNetX MNXR7182

4. succinate-semialdehyde dehydrogenase (NAD), reversible, EC 1.2.1.16, 1.2.1.24
   H2O + NAD+ + Succinic semialdehyde <-> 2 H+ + NADH + Succinate  (cytoplasm)
   Genes: HMPREF9123_RS09465
   MetaNetX MNXR4909

5. succinate-semialdehyde dehydrogenase (NADP), reversible, EC 1.2.1.16
   H2O + NADP+ + Succinic semialdehyde <-> 2 H+ + NADPH + Succinate  (cytoplasm)
   Genes: HMPREF9123_RS09465
   MetaNetX MNXR4910

Subsystem: Butanoate metabolism